Phosphatidylinositol phosphate biosynthesis in Sanguibacter inulinus

Class: Phospholipid metabolism. Proteins placed by automatic annotation (unreviewed entries).

Member. Genes: HZZ10_07170 (A0A853EWR7)
  1,2-di-(9Z-octadecenoyl)-sn-glycero-3-cytidine-5'-diphosphate + 1D-myo-inositol 3-phosphate = 1,2-di-(9Z-octadecenoyl)-sn-glycero-3-phospho-(1D-myo-inositol-3-phosphate) + CMP + H(+) [RHEA:61216]
  a CDP-1,2-diacyl-sn-glycerol + 1D-myo-inositol 3-phosphate = a 1,2-diacyl-sn-glycero-3-phospho-(1D-myo-inositol-3-phosphate) + CMP + H(+) [RHEA:60504]
